Chromatin organisation > post-translational histone modification > histone lysine methylation > histone methylation reader activities > histone H3K36 methylation reader (EML)
Vanilla planifolia, MapMan bin assignment (PLAZA 5.0)

Identifier: 12.3.3.9.2
Parent bin: Chromatin organisation > post-translational histone modification > histone lysine methylation > histone methylation reader activities

Genes assigned to this bin (6):
- HPP92_000462
- HPP92_002975
- HPP92_002982
- HPP92_002988
- HPP92_015757
- HPP92_017812
